L-histidine biosynthesis in Paracoccidioides brasiliensis

Class: Amino-acid biosynthesis. Proteins placed by automatic annotation (unreviewed entries).

Sub-pathway: L-histidine from 5-phospho-alpha-D-ribose 1-diphosphate
Step 1 of 9: ATP phosphoribosyltransferase (EC 2.4.2.17). Genes: PADG_08604 (C1GN18)
  1-(5-phospho-beta-D-ribosyl)-ATP + diphosphate = 5-phospho-alpha-D-ribose 1-diphosphate + ATP [RHEA:18473]
Step 3 of 9: phosphoribosyl-AMP cyclohydrolase (EC 3.5.4.19); phosphoribosyl-ATP diphosphatase (EC 3.6.1.31); histidinol dehydrogenase (EC 1.1.1.23). Genes: PADG_06756 (C1GHM0)
  1-(5-phospho-beta-D-ribosyl)-5'-AMP + H2O = 1-(5-phospho-beta-D-ribosyl)-5-[(5-phospho-beta-D-ribosylamino)methylideneamino]imidazole-4-carboxamide [RHEA:20049]
  1-(5-phospho-beta-D-ribosyl)-ATP + H2O = 1-(5-phospho-beta-D-ribosyl)-5'-AMP + diphosphate + H(+) [RHEA:22828]
  L-histidinol + 2 NAD(+) + H2O = L-histidine + 2 NADH + 3 H(+) [RHEA:20641]
Step 4 of 9: 1-(5-phosphoribosyl)-5-[(5-phosphoribosylamino)methylideneamino]imidazole-4-carboxamide isomerase (EC 5.3.1.16). Genes: PADG_02263 (C1G297)
  1-(5-phospho-beta-D-ribosyl)-5-[(5-phospho-beta-D-ribosylamino)methylideneamino]imidazole-4-carboxamide = 5-[(5-phospho-1-deoxy-D-ribulos-1-ylimino)methylamino]-1-(5-phospho-beta-D-ribosyl)imidazole-4-carboxamide [RHEA:15469]
Step 5 of 9: imidazole glycerol-phosphate synthase (EC 4.3.2.10); glutaminase (EC 3.5.1.2). Genes: PADG_07845 (C1GL59)
  5-[(5-phospho-1-deoxy-D-ribulos-1-ylimino)methylamino]-1-(5-phospho-beta-D-ribosyl)imidazole-4-carboxamide + L-glutamine = D-erythro-1-(imidazol-4-yl)glycerol 3-phosphate + 5-amino-1-(5-phospho-beta-D-ribosyl)imidazole-4-carboxamide + L-glutamate + H(+) [RHEA:24793]
  L-glutamine + H2O = L-glutamate + NH4(+) [RHEA:15889]
Step 8 of 9: histidinol-phosphatase (EC 3.1.3.15). Genes: PADG_08623 (C1GMX2)
  L-histidinol phosphate + H2O = L-histidinol + phosphate [RHEA:14465]
